One subsystem of EMBL GEMs Pelomonas puraquae CCUG 52769, a genome-scale metabolic model of Pelomonas puraquae CCUG 52769: 21 reactions and 17 genes.
The model file names no subsystems; reactions are grouped by the subsystem or pathway that their identifiers have in BiGG, VMH, KEGG or MetaCyc, so a group may be only a fragment of its pathway.

reaction | equation | compartment | EC | gene rule | PMID
3-deoxy -D-manno-octulosonic -acid 8-phosphate synthase | D-Arabinose 5-phosphate + H2O + Phosphoenolpyruvate => 3-Deoxy-D-manno-octulosonate 8-phosphate + Phosphate | cytosol | 2.5.1.55 | WP_088481410.1 | -
3-deoxy-manno-octulosonate-8-phosphatase | H2O + 3-Deoxy-D-manno-octulosonate 8-phosphate => 3-Deoxy-D-manno-2-octulosonate + Phosphate | cytosol | 3.1.3.45 | WP_088482915.1 | -
3-deoxy-manno-octulosonate cytidylyltransferase | CTP + 3-Deoxy-D-manno-2-octulosonate => CMP-3-deoxy-D-manno-octulosonate + Diphosphate | cytosol | 2.7.7.38 | WP_088483214.1 | -
3-deoxy-D-manno-octulosonic acid transferase | CMP-3-deoxy-D-manno-octulosonate + 2,3,2'3'-Tetrakis(beta-hydroxymyristoyl)-D-glucosaminyl-1,6-beta-D-glucosamine 1,4'-bisphosphate => CMP + H+ + KDO-lipid IV(A) | cytosol | 2.4.99.12 | WP_088484988.1 | -
3-deoxy-D-manno-octulosonic acid transferase | CMP-3-deoxy-D-manno-octulosonate + KDO-lipid IV(A) => CMP + H+ + KDO(2)-lipid IV(A) | cytosol | 2.4.99.13 | WP_088484988.1 | -
Endotoxin Synthesis (lauroyl transferase) | Dodecanoyl-ACP (n-C12:0ACP) + KDO(2)-lipid IV(A) => Acyl carrier protein + KDO(2)-lipid IV(A) with laurate | cytosol | 2.3.1.241 | WP_088481213.1 or WP_088486061.1 | -
UDP-N-acetylglucosamine acyltransferase | (R)-3-Hydroxytetradecanoyl-[acyl-carrier protein] + UDP-N-acetyl-D-glucosamine <=> Acyl carrier protein + UDP-3-O-(3-hydroxytetradecanoyl)-N-acetylglucosamine | cytosol | 2.3.1.129 | WP_088481816.1 or (WP_056204266.1 and WP_088481816.1) | -
UDP-3-O-acetylglucosamine deacetylase | H2O + UDP-3-O-(3-hydroxytetradecanoyl)-N-acetylglucosamine => Acetate + UDP-3-O-(3-hydroxytetradecanoyl)-D-glucosamine | cytosol | 3.5.1.108 | WP_088482341.1 | -
UDP-3-O-(3-hydroxymyristoyl)glucosamine acyltransferase | (R)-3-Hydroxytetradecanoyl-[acyl-carrier protein] + UDP-3-O-(3-hydroxytetradecanoyl)-D-glucosamine => Acyl carrier protein + H+ + UDP-2,3-bis(3-hydroxytetradecanoyl)glucosamine | cytosol | 2.3.1.191 | WP_088481818.1 | -
Lipid A disaccaride synthase | 2,3-Bis(3-hydroxytetradecanoyl)-beta-D-glucosaminyl 1-phosphate + UDP-2,3-bis(3-hydroxytetradecanoyl)glucosamine => H+ + Lipid A Disaccharide + UDP | cytosol | 2.4.1.182 | WP_088481815.1 | -
Tetraacyldisaccharide 4'kinase | ATP + Lipid A Disaccharide => ADP + H+ + 2,3,2'3'-Tetrakis(beta-hydroxymyristoyl)-D-glucosaminyl-1,6-beta-D-glucosamine 1,4'-bisphosphate | cytosol | 2.7.1.130 | WP_088483212.1 | -
UDP-sugar hydrolase | H2O + UDP-2,3-bis(3-hydroxytetradecanoyl)glucosamine => 2 H+ + 2,3-Bis(3-hydroxytetradecanoyl)-beta-D-glucosaminyl 1-phosphate + UMP | cytosol | 3.6.1.54 | WP_088483191.1 or WP_088486325.1 | -
Endotoxin Synthesis (myristoyl transferase) | KDO(2)-lipid IV(A) with laurate + Myristoyl-ACP (n-C14:0ACP) => Acyl carrier protein + KDO(2)-lipid (A) | cytosol | 2.3.1.243 | - | -
Lipid A transport via ABC system (periplasm) | ATP [cytosol] + H2O [cytosol] + KDO(2)-lipid (A) [cytosol] => ADP [cytosol] + H+ [cytosol] + Phosphate [cytosol] + KDO(2)-lipid (A) [periplasm] | several | - | WP_088481391.1 or WP_088485295.1 | -
Phosphoethanolamine transferase (c-C16:1) | KDO(2)-lipid (A) + Phosphatidylethanolamine (dihexadec-9enoyl, n-C16:1) => 1,2-Diacyl-sn-glycerol (dihexadec-9-enoyl, n-C16:1) + Phosphoethanolamine KDO(2)-lipid (A) | periplasm | - | WP_088483389.1 | -
Phosphoethanolamine lipid A transport via vector (periplasm to extracellular) | Phosphoethanolamine KDO(2)-lipid (A) [periplasm] => Phosphoethanolamine KDO(2)-lipid (A) [extracellular space] | several | - | - | -
Phosphoethanolamine transferase (c-C16:1) | KDO(2)-lipid (A) + Phosphatidylethanolamine (dioctadec-11-enoyl, n-C18:1) => 1,2-Diacyl-sn-glycerol (dioctadec-11-enoyl, n-C18:1) + Phosphoethanolamine KDO(2)-lipid (A) | periplasm | - | WP_088483389.1 | -
Endotoxin Synthesis (palmitoleoyl ACP) | Cis-hexadec-9-enoyl-[acyl-carrier protein] (n-C16:1) + KDO(2)-lipid IV(A) => Acyl carrier protein + KDO(2)-lipid IV(A) with palmitoleoyl | cytosol | - | WP_088481213.1 | -
Endotoxin Synthesis (myristoyl transferase) | KDO(2)-lipid IV(A) with palmitoleoyl + Myristoyl-ACP (n-C14:0ACP) => Acyl carrier protein + Cold adapted KDO(2)-lipid (A) | cytosol | - | - | -
Lipid (cold) A transport via ABC system (periplasm) | ATP [cytosol] + H2O [cytosol] + Cold adapted KDO(2)-lipid (A) [cytosol] => ADP [cytosol] + H+ [cytosol] + Phosphate [cytosol] + Cold adapted KDO(2)-lipid (A) [periplasm] | several | - | WP_088481391.1 | -
Cold lipid A transport via vector (periplasm to extracellular) | Cold adapted KDO(2)-lipid (A) [periplasm] => Cold adapted KDO(2)-lipid (A) [extracellular space] | several | - | - | -

Subsystem: Lipopolysaccharide Biosynthesis / Recycling